Enzyme classification > EC_6 ligases > EC_6.1 ligase forming carbon-oxygen bond
Oryza sativa ssp. indica, MapMan bin assignment (PLAZA 5.0)

Identifier: 50.6.1
Parent bin: Enzyme classification > EC_6 ligases

Genes assigned to this bin (6):
OsR498G0203105400.01, OsR498G0203106000.01, OsR498G0509873600.01, OsR498G0510123300.01, OsR498G0510123500.01, OsR498G0713989500.01
